Protein export - Oncorhynchus nerka (sockeye salmon)
KEGG pathway one03060
Organism: Oncorhynchus nerka (sockeye salmon) (Eukaryotes > Animals > Fishes > other Teleostei)
Projected from a reference pathway through KEGG orthologs, so not all of it need apply to this organism.
Class: Genetic Information Processing > Folding, sorting and degradation

Genes:
  get3 (115103660): ATPase asna1 [K01551; EC 7.3.2.7, 7.3.-.-]
  srp19 (115128959): signal recognition particle subunit SRP19 [K03105]
  115138700: signal recognition particle 54 kDa protein-like [K03106; EC 3.6.5.4]
  srp54 (115146004): signal recognition particle 54 kDa protein [K03106; EC 3.6.5.4]
  srp9 (115107807): signal recognition particle subunit SRP9 [K03109]
  115140478: signal recognition particle subunit SRP9 [K03109]
  115137985: LOW QUALITY PROTEIN: mitochondrial inner membrane protein OXA1L-like [K03217]
  115101778: protein transport protein Sec61 subunit gamma-like [K07342]
  115113961: protein transport protein Sec61 subunit gamma-like [K07342]
  115127575: protein transport protein Sec61 subunit gamma [K07342]
  sec61b (115135768): protein transport protein Sec61 subunit beta [K09481]
  hspa5 (115119775): endoplasmic reticulum chaperone BiP [K09490; EC 5.6.1.10]
  115122895: endoplasmic reticulum chaperone BiP-like [K09490; EC 5.6.1.10]
  immp1l (115124002): mitochondrial inner membrane protease subunit 1 [K09647; EC 3.4.21.-]
  immp2l (115109640): mitochondrial inner membrane protease subunit 2 [K09648; EC 3.4.21.-]
  115137968: protein transport protein Sec61 subunit alpha [K10956]
  115140062: protein transport protein Sec61 subunit alpha-like [K10956]
  115143146: protein transport protein Sec61 subunit alpha [K10956]
  115143343: protein transport protein Sec61 subunit alpha [K10956]
  115127968: signal recognition particle receptor subunit beta [K12272]
  srprb (115136597): signal recognition particle receptor subunit beta [K12272]
  115103339: translocation protein SEC62-like isoform X1 [K12275]
  sec62 (115114111): translocation protein SEC62-like [K12275]
  115113789: signal peptidase complex catalytic subunit SEC11A-like [K13280; EC 3.4.21.89]
  115120521: signal peptidase complex catalytic subunit SEC11A [K13280; EC 3.4.21.89]
  115137755: signal recognition particle receptor subunit alpha [K13431]
  srpra (115141913): signal recognition particle receptor subunit alpha [K13431]
  115108149: LOW QUALITY PROTEIN: small glutamine-rich tetratricopeptide repeat-containing protein alpha-like [K16365]
  115109115: small glutamine-rich tetratricopeptide repeat-containing protein alpha-like [K16365]
  115105588: tail-anchored protein insertion receptor WRB-like isoform X1 [K22384]
  115136684: tail-anchored protein insertion receptor WRB-like [K22384]
  115141884: tail-anchored protein insertion receptor WRB-like [K22384]
  115111584: ubiquitin-like protein 4A-A [K23388]
  tmem208 (115111093): transmembrane protein 208-like [K27164]
  115112792: transmembrane protein 208-like isoform X1 [K27164]
